Sulfur metabolism in Klebsiella pneumoniae ERR2221118
Subsystem of AGORA2 Klebsiella pneumoniae ERR2221118, a genome-scale metabolic model of Klebsiella pneumoniae ERR2221118, version 2.01. It holds 7 reactions and 12 genes.
Reactions are grouped by the subsystem they have in other AGORA2 strains.

reaction | equation | compartment | EC | gene rule | PMID
Sulfate adenyltransferase | ATP + GTP + H2O + sulfate => 5-adenylyl sulfate(2-) + GDP + phosphate + Diphosphate | cytoplasm | 2.7.7.4 | ERR2221118.contigs.RAST.CDS.4435 and ERR2221118.contigs.RAST.CDS.4436 | -
sulfite reductase (NADPH2) | 3 H2O + Hydrogen sulfide + 3 NADP+ <=> 5 H+ + 3 NADPH + Sulfite | cytoplasm | 1.8.2.2 | ERR2221118.contigs.RAST.CDS.4440 and ERR2221118.contigs.RAST.CDS.4441 | -
Thiosulfate Sulfurtransferase | hydrogen cyanide + thiosulfate(2-) <=> H+ + Sulfite + thiocyanate | cytoplasm | 2.8.1.1 | ERR2221118.contigs.RAST.CDS.1115 | -
Taurine dioxygenase | 2-Oxoglutarate + O2 + Taurine => Aminoacetaldehyde + CO2 + H+ + Sulfite + Succinate | cytoplasm | 1.14.11.17 | ERR2221118.contigs.RAST.CDS.2004 | -
FMN-dependent monooxygenase taurine | Reduced FMN + O2 + Taurine => Aminoacetaldehyde + FMN + H2O + H+ + Sulfite | cytoplasm | - | ERR2221118.contigs.RAST.CDS.3405 or ERR2221118.contigs.RAST.CDS.4473 or ERR2221118.contigs.RAST.CDS.3165 | -
AMP,sulfite:thioredoxin-disulfide oxidoreductase(adenosine-5-phosphosulfate-forming) | H2O + Phosphoadenosine phosphosulfate + Reduced thioredoxin => AMP + 2 H+ + phosphate + Sulfite + Oxidized thioredoxin | cytoplasm | 1.8.4.10 | ERR2221118.contigs.RAST.CDS.4439 and unknown gene | -
Thioredoxin reductase (EC 1.8.1.9) | H+ + NADPH + Oxidized thioredoxin <=> NADP+ + Reduced thioredoxin | cytoplasm | 1.8.1.9 | ERR2221118.contigs.RAST.CDS.35 or ERR2221118.contigs.RAST.CDS.1863 | -